Lipoic acid metabolism in Enterobacter wuhouensis
Subsystem of 2529381.3 (emmamglass/ProbioticsAndWomensHealth), a genome-scale metabolic model of Enterobacter wuhouensis. It holds 3 reactions and 4 genes.
The model file names no subsystems; reactions are grouped by the subsystem or pathway that their identifiers have in BiGG, VMH, KEGG or MetaCyc, so a group may be only a fragment of its pathway.
Gene identifiers with a prefix, such as bdo:EL88_08185, appear to be sequence matches in KEGG and can belong to other species.

reaction | equation | compartment | EC | gene rule | PMID
rxn07580_c: octanoyl-[acp]:protein N6-octanoyltransferase | Apoprotein + Octanoyl-ACP <=> Protein N6-(octanoyl)lysine + H+ + ACP | cytosol | 2.3.1.181 | bdo:EL88_08185 or ecln:ECNIH4_16395 | -
rxn15699_c: ATP:lipoate adenylyltransferase | (R)-Lipoic acid + ATP => PPi + Lipoyl-AMP | cytosol | 2.7.7.63 | enx:NI40_003090 or ece:Z5988 | -
rxn07585_c: rxn07585 | Lipoyl-AMP + Apoprotein <=> AMP + 2 H+ + Protein N6-(lipoyl)lysine | cytosol | 2.7.7.63 | enx:NI40_003090 or ece:Z5988 | -

Genes: bdo:EL88_08185, ecln:ECNIH4_16395, enx:NI40_003090, ece:Z5988